One subsystem of EMBL GEMs Cystobacter fuscus DSM 2262, a genome-scale metabolic model of Cystobacter fuscus DSM 2262: 3 reactions and 1 gene.
The model file names no subsystems; reactions are grouped by the subsystem or pathway that their identifiers have in BiGG, VMH, KEGG or MetaCyc, so a group may be only a fragment of its pathway.

1. FMN reductase  NADPH dependent
   FMN + H+ + NADPH → NADP+ + Flavin mononucleotide reduced  (cytosol)

2. Menauinol oxidase  72 protons
   4 H+ [cytosol] + 0.5 O2 [cytosol] + Menaquinol 7 [cytosol] → H2O [cytosol] + 4 H+ [extracellular space] + Menaquinone 7 [cytosol]

3. NADH dehydrogenase  Menaquinone 7  no proton
   H+ + NADH + Menaquinone 7 → NAD+ + Menaquinol 7  (cytosol)
   Genes: WP_002629407.1

Subsystem: Membrane bioenergetics